L-isoleucine biosynthesis in Pelistega europaea

Class: Amino-acid biosynthesis. Proteins placed by automatic annotation (unreviewed entries).

Sub-pathway: 2-oxobutanoate from L-threonine
Step 1 of 1: threonine ammonia-lyase (EC 4.3.1.19). Genes: ilvA (HKX40_03325, A0A7Y4LAY2)
  L-threonine = 2-oxobutanoate + NH4(+) [RHEA:22108]

Sub-pathway: L-isoleucine from 2-oxobutanoate
Step 1 of 4: acetolactate synthase (EC 2.2.1.6). Genes: ilvB (HKX40_08900, A0A7Y4LAY1), ilvN (HKX40_08895, A0A7Y4LB26), ilvB (HKX40_00245, A0A7Y4P573)
  2 pyruvate + H(+) = (2S)-2-acetolactate + CO2 [RHEA:25249]
Step 2 of 4: ketol-acid reductoisomerase (NADP(+)) (EC 1.1.1.86); ketol-acid reductoisomerase [NAD(P)(+)] (EC 1.1.1.383). Genes: ilvC (HKX40_08890, A0A7Y4LB59)
  (2R)-2,3-dihydroxy-3-methylbutanoate + NADP(+) = (2S)-2-acetolactate + NADPH + H(+) [RHEA:22068]
  (2R,3R)-2,3-dihydroxy-3-methylpentanoate + NADP(+) = (S)-2-ethyl-2-hydroxy-3-oxobutanoate + NADPH + H(+) [RHEA:13493]
Step 3 of 4: dihydroxy-acid dehydratase (EC 4.2.1.9). Genes: ilvD (HKX40_09710, A0A7Y4LBC2)
  (2R,3R)-2,3-dihydroxy-3-methylpentanoate = (S)-3-methyl-2-oxopentanoate + H2O [RHEA:27694]
  (2R)-2,3-dihydroxy-3-methylbutanoate = 3-methyl-2-oxobutanoate + H2O [RHEA:24809]
